Organism: Prasinoderma coloniale
Source: MapMan bin assignment (PLAZA 5.0)

Genes assigned to this bin (1):
- PRCOL_00004709

MapMan bin: Solute transport > primary active transport > V-type ATPase complex > peripheral V1 subcomplex > subunit D
Identifier: 24.1.1.2.4
Parent bin: Solute transport > primary active transport > V-type ATPase complex > peripheral V1 subcomplex
